Organism: Hoylesella enoeca. Proteins placed by automatic annotation (unreviewed entries).

Sub-pathway: N-formimidoyl-L-glutamate from L-histidine
Step 1 of 3: histidine ammonia-lyase (EC 4.3.1.3). Genes: AS203_00560 (A0A0S2KHQ7)
  L-histidine = trans-urocanate + NH4(+) [RHEA:21232]
Step 2 of 3: urocanate hydratase (EC 4.2.1.49). Genes: AS203_00565 (A0A0S2KHL3)
  4-imidazolone-5-propanoate = trans-urocanate + H2O [RHEA:13101]
Step 3 of 3: imidazolonepropionase (EC 3.5.2.7). Genes: AS203_00555 (A0A0S2KHK1)
  4-imidazolone-5-propanoate + H2O = N-formimidoyl-L-glutamate [RHEA:23660]

Not placed at a step:
Other members. Genes: AS203_00570 (A0A0S2KHI1)

Pathway: L-histidine degradation into L-glutamate (amino-acid degradation) in Hoylesella enoeca.
